Organism: Kyrpidia spormannii. Proteins placed by automatic annotation (unreviewed entries).

Member: pyridoxal 5'-phosphate synthase (glutamine hydrolyzing) (EC 4.3.3.6). Genes: pdxS (COOX1_0014, A0A2K8N3S0)
  aldehydo-D-ribose 5-phosphate + D-glyceraldehyde 3-phosphate + L-glutamine = pyridoxal 5'-phosphate + L-glutamate + phosphate + 3 H2O + H(+) [RHEA:31507]
Member: pyridoxal 5'-phosphate synthase (glutamine hydrolyzing) (EC 4.3.3.6); glutaminase (EC 3.5.1.2). Genes: pdxT (CVV65_00070, A0A2K8N1I8)
  aldehydo-D-ribose 5-phosphate + D-glyceraldehyde 3-phosphate + L-glutamine = pyridoxal 5'-phosphate + L-glutamate + phosphate + 3 H2O + H(+) [RHEA:31507]
  L-glutamine + H2O = L-glutamate + NH4(+) [RHEA:15889]

Pathway: pyridoxal 5'-phosphate biosynthesis (cofactor biosynthesis) in Kyrpidia spormannii.
